MapMan bin: Protein biosynthesis > ribosome biogenesis > small ribosomal subunit (SSU) > SSU processome
Species: Physcomitrium patens
Database: MapMan bin assignment (PLAZA 5.0)
Identifier: 17.1.3.2
Parent bin: Protein biosynthesis > ribosome biogenesis > small ribosomal subunit (SSU)
Child terms with annotated genes: Protein biosynthesis > ribosome biogenesis > small ribosomal subunit (SSU) > SSU processome > pre-40S ribosomal subunit nuclear assembly (33); Protein biosynthesis > ribosome biogenesis > small ribosomal subunit (SSU) > SSU processome > pre-40S ribosomal subunit nuclear export (3)

Protein biosynthesis > ribosome biogenesis > small ribosomal subunit (SSU) > SSU processome > pre-40S ribosomal subunit nuclear assembly (33):
- LOC112292780 (U3 snoRNP-associated protein-like EMB2271)
- LOC112276836 (uncharacterized LOC112276836)
- LOC112293042 (DEAD-box ATP-dependent RNA helicase 36)
- LOC112286266 (protein NUCLEOLAR COMPLEX ASSOCIATED 4)
- Pp3s222_10
- LOC112276850 (uncharacterized LOC112276850)
- LOC112279418 (putative U3 small nucleolar RNA-associated protein 11)
- LOC112290367 (uncharacterized LOC112290367)
- LOC112283993 (uncharacterized LOC112283993)
- Pp3c25_4350
- Pp3c18_6690
- LOC112283498 (putative U3 small nucleolar RNA-associated protein 7)
- LOC112285100 (uncharacterized LOC112285100)
- Pp3c25_4340
- LOC112296076 (protein TORMOZ EMBRYO DEFECTIVE)
- LOC112285334 (protein SLOW WALKER 1)
- LOC112279912 (uncharacterized protein At3g06530)
- LOC112290368 (U3 small nucleolar ribonucleoprotein IMP3)
- LOC112281268 (rRNA biogenesis protein RRP5)
- LOC112290973 (bystin)
- LOC112281413 (M phase phosphoprotein 10)
- LOC112287398 (uncharacterized LOC112287398)
- LOC112275228 (WD repeat-containing protein PCN)
- LOC112278183 (U3 small nucleolar RNA-associated protein 18 homolog)
- LOC112272727 (WD repeat-containing protein PCN)
- LOC112285031 (periodic tryptophan protein 2)
- LOC112287784 (bystin)
- LOC112286946 (uncharacterized protein C57A7.06)
- LOC112290124 (adenylate kinase isoenzyme 6 homolog)
- LOC112282992 (uncharacterized LOC112282992)
- LOC112286753 (uncharacterized LOC112286753)
- LOC112290580 (U3 snoRNP-associated protein-like EMB2271)
- Pp3c1_22730

Protein biosynthesis > ribosome biogenesis > small ribosomal subunit (SSU) > SSU processome > pre-40S ribosomal subunit nuclear export (3):
LOC112273011, LOC112277651, LOC112275269
